Pentose phosphate pathway in Acidocella MX-AZ03

Genome GCF_027626035.1 (Alphaproteobacteria); 4 of 8 orthologous groups present.

- Pgl, 6-phosphogluconolactonase (COG0363; EC 3.1.1.31): GT370_RS03045 (WP_270183876.1, 225 aa)
- Rpe, Ribulose-5-phosphate 3-epimerase (COG0036; EC 5.1.3.1): GT370_RS01435 (WP_008493604.1, 235 aa)
- RpiB, Ribose 5-phosphate isomerase B (COG0698; EC 5.3.1.6): GT370_RS03945 (WP_039884745.1, 152 aa)
- TalB, Transaldolase (COG0176; EC 2.2.1.2): GT370_RS02150 (WP_008493457.1, 218 aa)
Not found in this genome: Zwf (COG0364), Gnd (COG0362), RpiA (COG0120), TktA (COG0021)
